Organism: Mesorhizobium atlanticum. Proteins placed by automatic annotation (unreviewed entries).

Other members. Genes: DPM35_10590 (A0A330GS43)

Pathway: carnitine biosynthesis (amine and polyamine biosynthesis) in Mesorhizobium atlanticum.
